Bacterial chemotaxis - Nitratidesulfovibrio vulgaris Miyazaki F
KEGG pathway dvm02030
Organism: Nitratidesulfovibrio vulgaris Miyazaki F (Prokaryotes > Bacteria > Thermodesulfobacteriota > Nitratidesulfovibrio)
Derived from the reference map by orthology, which does not show that the pathway is active here.
Class: Cellular Processes > Cell motility

[Interactions and regulation (reference wiring, genes placed by orthology)]
DvMF_0467 [cheA]/DvMF_0619 [cheA]/DvMF_0774 [cheA] activates DvMF_0468 [cheY] group (DvMF_0468 [cheY], DvMF_2860 [cheY], DvMF_0775 [cheY], DvMF_0226 [cheY], DvMF_2010 [cheY], DvMF_2590 [cheY]), DvMF_0465 [cheB]/DvMF_0780 [cheB] and DvMF_2939 [cheV]/DvMF_2643 [cheV]/DvMF_2021 [cheV] by phosphorylation.
DvMF_0465 [cheB]/DvMF_0780 [cheB] activates and inhibits DvMF_3116 [mcp] group (DvMF_3116 [mcp], DvMF_1057 [mcp], DvMF_1118 [mcp], DvMF_1156 [mcp], DvMF_0917 [mcp], DvMF_0948 [mcp], DvMF_0563 [mcp], DvMF_0621 [mcp], DvMF_0793 [mcp], DvMF_2542 [mcp], DvMF_0585 [mcp], DvMF_1501 [mcp], DvMF_2257 [mcp], DvMF_2482 [mcp], DvMF_1996 [mcp], DvMF_2182 [mcp], DvMF_1869 [mcp], DvMF_1881 [mcp], DvMF_3181 [mcp], DvMF_1209 [mcp], DvMF_1214 [mcp], DvMF_3073 [mcp], DvMF_2663 [mcp], DvMF_2710 [mcp], DvMF_2712 [mcp], DvMF_2988 [mcp], DvMF_1718 [mcp], DvMF_2564 [mcp]) by demethylation.
DvMF_3116 [mcp] group activates the complex of DvMF_0284 [cheW] group (DvMF_0284 [cheW], DvMF_0776 [cheW], DvMF_1208 [cheW], DvMF_0620 [cheW], DvMF_0792 [cheW]) + DvMF_0467 [cheA]/DvMF_0619 [cheA]/DvMF_0774 [cheA].
DvMF_0468 [cheY] group acts indirectly on the complex of DvMF_2213 [fliN] + DvMF_1396 [fliM] + DvMF_2288 [fliG].
The complex of DvMF_2213 [fliN] + DvMF_1396 [fliM] + DvMF_2288 [fliG] acts indirectly on the complex of DvMF_1085 [motA] group (DvMF_1085 [motA], DvMF_0820 [motA], DvMF_2209 [motA], DvMF_2871 [motA]) + DvMF_2870 [motB] group (DvMF_2870 [motB], DvMF_1084 [motB], DvMF_0819 [motB], DvMF_2210 [motB], DvMF_2211 [motB]).
DvMF_1782 [cheD] activates DvMF_3116 [mcp] group.
DvMF_0778 [cheR]/DvMF_0466 [cheR] activates and inhibits DvMF_3116 [mcp] group by methylation.
DvMF_0261 [cheZ] inhibits DvMF_0468 [cheY] group by dephosphorylation.
DvMF_1817 [cheX] inhibits DvMF_0468 [cheY] group by dephosphorylation.
DvMF_2213 [fliN] inhibits DvMF_0468 [cheY] group by dephosphorylation.

[Genes]
DvMF_3116: methyl-accepting chemotaxis sensory transducer with Cache sensor [K03406]
DvMF_1057: methyl-accepting chemotaxis sensory transducer with Cache sensor [K03406]
DvMF_1118: methyl-accepting chemotaxis sensory transducer [K03406]
DvMF_1156: methyl-accepting chemotaxis sensory transducer with Pas/Pac sensor [K03406]
DvMF_0917: methyl-accepting chemotaxis sensory transducer with Cache sensor [K03406]
DvMF_0948: methyl-accepting chemotaxis sensory transducer [K03406]
DvMF_0563: methyl-accepting chemotaxis sensory transducer with Pas/Pac sensor [K03406]
DvMF_0621: methyl-accepting chemotaxis sensory transducer [K03406]
DvMF_0793: methyl-accepting chemotaxis sensory transducer [K03406]
DvMF_2542: methyl-accepting chemotaxis sensory transducer [K03406]
DvMF_0585: methyl-accepting chemotaxis sensory transducer [K03406]
DvMF_1501: methyl-accepting chemotaxis sensory transducer with Cache sensor [K03406]
DvMF_2257: methyl-accepting chemotaxis sensory transducer [K03406]
DvMF_2482: methyl-accepting chemotaxis sensory transducer with Pas/Pac sensor [K03406]
DvMF_1996: methyl-accepting chemotaxis sensory transducer [K03406]
DvMF_2182: methyl-accepting chemotaxis sensory transducer [K03406]
DvMF_1869: methyl-accepting chemotaxis sensory transducer with Cache sensor [K03406]
DvMF_1881: methyl-accepting chemotaxis sensory transducer [K03406]
DvMF_3181: methyl-accepting chemotaxis sensory transducer with Cache sensor [K03406]
DvMF_1209: methyl-accepting chemotaxis sensory transducer [K03406]
DvMF_1214: methyl-accepting chemotaxis sensory transducer [K03406]
DvMF_3073: methyl-accepting chemotaxis sensory transducer [K03406]
DvMF_2663: methyl-accepting chemotaxis sensory transducer with Pas/Pac sensor [K03406]
DvMF_2710: methyl-accepting chemotaxis sensory transducer [K03406]
DvMF_2712: methyl-accepting chemotaxis sensory transducer with Pas/Pac sensor [K03406]
DvMF_2988: methyl-accepting chemotaxis sensory transducer with Cache sensor [K03406]
DvMF_1718: methyl-accepting chemotaxis sensory transducer [K03406]
DvMF_2564: methyl-accepting chemotaxis sensory transducer with Pas/Pac sensor [K03406]
DvMF_0467: CheA signal transduction histidine kinase [K03407; EC 2.7.13.3]
DvMF_0619: CheA signal transduction histidine kinase [K03407; EC 2.7.13.3]
DvMF_0774: CheA signal transduction histidine kinase [K03407; EC 2.7.13.3]
DvMF_0284: CheW protein [K03408]
DvMF_0776: CheW protein [K03408]
DvMF_1208: CheW protein [K03408]
DvMF_0620: CheW protein [K03408]
DvMF_0792: CheW protein [K03408]
DvMF_0468: response regulator receiver protein [K03413]
DvMF_2860: response regulator receiver protein [K03413]
DvMF_0775: response regulator receiver protein [K03413]
DvMF_0226: response regulator receiver protein [K03413]
DvMF_2010: response regulator receiver protein [K03413]
DvMF_2590: response regulator receiver protein [K03413]
DvMF_0261: putative chemotaxis phosphatase, CheZ [K03414]
DvMF_1817: chemotaxis protein CheX, putative [K03409]
DvMF_0465: response regulator receiver modulated CheB methylesterase [K03412; EC 3.1.1.61, 3.5.1.44]
DvMF_0780: response regulator receiver modulated CheB methylesterase [K03412; EC 3.1.1.61, 3.5.1.44]
DvMF_2939: response regulator receiver modulated CheW protein [K03415]
DvMF_2643: response regulator receiver modulated CheW protein [K03415]
DvMF_2021: response regulator receiver modulated CheW protein [K03415]
DvMF_1782: CheD [K03411; EC 3.5.1.44]
DvMF_0778: MCP methyltransferase, CheR-type [K00575; EC 2.1.1.80]
DvMF_0466: MCP methyltransferase, CheR-type [K00575; EC 2.1.1.80]
DvMF_2288: flagellar motor switch protein FliG [K02410]
DvMF_1396: flagellar motor switch protein FliM [K02416]
DvMF_2213: flagellar motor switch protein FliN [K02417]
DvMF_1085: flagellar motor protein MotA [K02556]
DvMF_0820: MotA/TolQ/ExbB proton channel [K02556]
DvMF_2209: MotA/TolQ/ExbB proton channel [K02556]
DvMF_2871: MotA/TolQ/ExbB proton channel [K02556]
DvMF_2870: OmpA/MotB domain protein [K02557]
DvMF_1084: OmpA/MotB domain protein [K02557]
DvMF_0819: OmpA/MotB domain protein [K02557]
DvMF_2210: OmpA/MotB domain protein [K02557]
DvMF_2211: OmpA/MotB domain protein [K02557]
